A KEGG organism pathway
Organism: Enterobacter lignolyticus SCF1 (Prokaryotes > Bacteria > Enterobacteria > Pluralibacter)
The steps and any description are KEGG's general ones. This genome's genes are matched to them by orthology.

## Reaction sequence 1
Step 1: Pyruvate + Thiamin diphosphate => 2-(alpha-Hydroxyethyl)thiamine diphosphate. Pyruvate + Thiamin diphosphate <=> 2-(alpha-Hydroxyethyl)thiamine diphosphate + CO2 (R00014, EC 1.2.4.1). Catalysed by pyruvate dehydrogenase E1 component: Entcl_3614.
Step 2: 2-(alpha-Hydroxyethyl)thiamine diphosphate + Enzyme N6-(lipoyl)lysine <=> [Dihydrolipoyllysine-residue acetyltransferase] S-acetyldihydrolipoyllysine + Thiamin diphosphate (R03270, EC 1.2.4.1). Catalysed by pyruvate dehydrogenase E1 component: Entcl_3614.
Step 3: [Dihydrolipoyllysine-residue acetyltransferase] S-acetyldihydrolipoyllysine <=> Acetyl-CoA + Enzyme N6-(dihydrolipoyl)lysine. Acetyl-CoA + Enzyme N6-(dihydrolipoyl)lysine <=> CoA + [Dihydrolipoyllysine-residue acetyltransferase] S-acetyldihydrolipoyllysine (R02569, EC 2.3.1.12). Catalysed by pyruvate dehydrogenase E2 component (dihydrolipoyllysine-residue acetyltransferase): Entcl_3613.
  Alternative to steps 1-3: Pyruvate => Acetyl-CoA. Pyruvate + CoA + NAD+ <=> Acetyl-CoA + CO2 + NADH + H+ (R00209, EC 1.2.1.104). Catalysed by pyruvate dehydrogenase E1 component: Entcl_3614; dihydrolipoyl dehydrogenase: Entcl_3612; pyruvate dehydrogenase E2 component (dihydrolipoyllysine-residue acetyltransferase): Entcl_3613. Alternatively: 2 Reduced ferredoxin + Acetyl-CoA + CO2 + 2 H+ <=> 2 Oxidized ferredoxin + Pyruvate + CoA (R01196, EC 1.2.7.1). Catalysed by pyruvate-ferredoxin/flavodoxin oxidoreductase: Entcl_2436. Alternatively: Pyruvate + CoA + Oxidized flavodoxin <=> Acetyl-CoA + CO2 + Reduced flavodoxin (R10866, EC 1.2.8.1). Catalysed by pyruvate-ferredoxin/flavodoxin oxidoreductase: Entcl_2436.
Step 4: Enzyme N6-(dihydrolipoyl)lysine <=> Enzyme N6-(lipoyl)lysine. Enzyme N6-(dihydrolipoyl)lysine + NAD+ <=> Enzyme N6-(lipoyl)lysine + NADH + H+ (R07618, EC 1.8.1.4). Catalysed by dihydrolipoyl dehydrogenase: Entcl_3612.

## Reaction sequence 2
Step 1: Acetyl-CoA <=> Acetyl phosphate. Acetyl-CoA + Orthophosphate <=> CoA + Acetyl phosphate (R00230, EC 2.3.1.8). Catalysed by phosphotransacetylase: Entcl_1309; phosphate acetyltransferase: Entcl_1432.
Step 2: Acetyl phosphate <=> Acetate. ATP + Acetate <=> ADP + Acetyl phosphate (R00315, EC 2.7.2.1). Catalysed by acetate kinase: Entcl_1433.

## Further reactions
  (S)-Malate <=> Pyruvate + CO2. (S)-Malate + NADP+ <=> Pyruvate + CO2 + NADPH + H+ (R00216, EC 1.1.1.40). Catalysed by malate dehydrogenase (oxaloacetate-decarboxylating)(NADP+): Entcl_1304.
  Oxaloacetate <=> (S)-Malate. (S)-Malate + NAD+ <=> Oxaloacetate + NADH + H+ (R00342, EC 1.1.1.37). Catalysed by malate dehydrogenase: Entcl_0474.
  Phosphoenolpyruvate => Pyruvate. ATP + Pyruvate <=> ADP + Phosphoenolpyruvate (R00200, EC 2.7.1.40). Catalysed by pyruvate kinase: Entcl_1936, Entcl_2127.
  Acetyl phosphate => Acetate. Acetyl phosphate + H2O <=> Acetate + Orthophosphate (R00317, EC 3.6.1.7). Catalysed by acylphosphatase: Entcl_2829.
  Acetyl-CoA + Formate <=> Pyruvate. Acetyl-CoA + Formate <=> CoA + Pyruvate (R00212, EC 2.3.1.54). Catalysed by formate C-acetyltransferase: Entcl_0584, Entcl_2880.
  Acetate <=> Acetyl adenylate. ATP + Acetate <=> Diphosphate + Acetyl adenylate (R00316, EC 6.2.1.1). Catalysed by acetyl-CoA synthetase: Entcl_4090.
  Acetyl adenylate <=> Acetyl-CoA. Acetyl adenylate + CoA <=> AMP + Acetyl-CoA (R00236, EC 6.2.1.1). Catalysed by acetyl-CoA synthetase: Entcl_4090.
  (S)-Malate <=> Pyruvate. (S)-Malate + NAD+ <=> Pyruvate + CO2 + NADH + H+ (R00214, EC 1.1.1.38). Catalysed by malate dehydrogenase (oxaloacetate-decarboxylating): Entcl_1687, Entcl_2342.
  Pyruvate => Acetate. Pyruvate + Ubiquinone + H2O <=> Acetate + Ubiquinol + CO2 (R03145, EC 1.2.5.1). Catalysed by pyruvate dehydrogenase (quinone): Entcl_2919.
  Acetyl-CoA => Malonyl-CoA. ATP + Acetyl-CoA + HCO3- <=> ADP + Orthophosphate + Malonyl-CoA (R00742, EC 6.4.1.2). Catalysed by acetyl-CoA carboxylase, biotin carboxylase subunit: Entcl_0450; acetyl-CoA carboxylase carboxyl transferase subunit alpha: Entcl_3552; acetyl-CoA carboxylase carboxyl transferase subunit beta: Entcl_1409; acetyl-CoA carboxylase biotin carboxyl carrier protein: Entcl_0451.
  Pyruvate <=> (R)-Lactate. (R)-Lactate + Quinone <=> Pyruvate + Hydroquinone (R11591, EC 1.1.5.12). Catalysed by D-lactate dehydrogenase (quinone): Entcl_1569.
  (R)-Lactate <=> Pyruvate. (R)-Lactate + NAD+ <=> Pyruvate + NADH + H+ (R00704, EC 1.1.1.28). Catalysed by D-lactate dehydrogenase (quinone): Entcl_1569; D-lactate dehydrogenase: Entcl_2431.
  Phosphoenolpyruvate => Pyruvate. Nucleoside triphosphate + Pyruvate <=> NDP + Phosphoenolpyruvate (R02320, EC 2.7.1.40). Catalysed by pyruvate kinase: Entcl_1936, Entcl_2127.
  (S)-Malate <=> Fumarate. (S)-Malate <=> Fumarate + H2O (R01082, EC 4.2.1.2). Catalysed by fumarate hydratase D: Entcl_2128; fumarate hydratase, class I: Entcl_1688, Entcl_1727, Entcl_2213; fumarate hydratase, class II: Entcl_2234; fumarate hydratase E: Entcl_0825.
  Fumarate => Succinate. Quinone + Succinate <=> Hydroquinone + Fumarate (R02164, EC 1.3.5.1). Catalysed by succinate dehydrogenase flavoprotein subunit: Entcl_3998; succinate dehydrogenase iron-sulfur subunit: Entcl_3999; succinate dehydrogenase subunit C: Entcl_4000.
  (S)-Malate <=> Oxaloacetate. (S)-Malate + FAD <=> Oxaloacetate + FADH2 (R01257, EC 1.1.5.4). Catalysed by malate dehydrogenase (quinone): Entcl_1508.
  (S)-Lactate => Pyruvate. (S)-Lactate + 2 Ferricytochrome c <=> Pyruvate + 2 Ferrocytochrome c + 2 H+ (R00196, EC 1.1.2.3). Catalysed by L-lactate dehydrogenase (cytochrome): Entcl_0138.
  Ethanol <=> Acetaldehyde. Ethanol + NADP+ <=> Acetaldehyde + NADPH + H+ (R00746, EC 1.1.1.2). Catalysed by alcohol/geraniol dehydrogenase (NADP+): Entcl_3879.
  Acetaldehyde <=> Acetyl-CoA. Acetaldehyde + CoA + NAD+ <=> Acetyl-CoA + NADH + H+ (R00228, EC 1.2.1.10). Catalysed by aldehyde dehydrogenase: Entcl_1312; acetaldehyde dehydrogenase / alcohol dehydrogenase: Entcl_2072.
  Acetaldehyde <=> Acetate. Acetaldehyde + NAD+ + H2O <=> Acetate + NADH + H+ (R00710, EC 1.2.1.3). Catalysed by aldehyde dehydrogenase (NAD+): Entcl_0755.
  Acetaldehyde <=> Acetate. Acetaldehyde + NADP+ + H2O <=> Acetate + NADPH + H+ (R00711, EC 1.2.1.-). Catalysed by aldehyde dehydrogenase: Entcl_2778.
  Ethanol <=> Acetaldehyde. Ethanol + NAD+ <=> Acetaldehyde + NADH + H+ (R00754, EC 1.1.1.1). Catalysed by S-(hydroxymethyl)glutathione dehydrogenase / alcohol dehydrogenase: Entcl_2245; alcohol dehydrogenase: Entcl_1314; acetaldehyde dehydrogenase / alcohol dehydrogenase: Entcl_2072.
  (R)-S-Lactoylglutathione => (R)-Lactate. (R)-S-Lactoylglutathione + H2O <=> Glutathione + (R)-Lactate (R01736, EC 3.1.2.6). Catalysed by hydroxyacylglutathione hydrolase: Entcl_2858, Entcl_3528.
  (R)-Lactaldehyde <=> Methylglyoxal. (R)-Lactaldehyde + NAD+ <=> Methylglyoxal + NADH + H+ (R02527, EC 1.1.1.79). Catalysed by glyoxylate/hydroxypyruvate reductase: Entcl_2748.
  Methylglyoxal => Pyruvate. Methylglyoxal + NAD+ + H2O <=> Pyruvate + NADH + H+ (R00203, EC 1.2.1.22). Catalysed by lactaldehyde dehydrogenase / glycolaldehyde dehydrogenase: Entcl_2233.
  (S)-Lactaldehyde => (S)-Lactate. (S)-Lactaldehyde + NAD+ + H2O <=> (S)-Lactate + NADH + H+ (R01446, EC 1.2.1.22). Catalysed by lactaldehyde dehydrogenase / glycolaldehyde dehydrogenase: Entcl_2233.
  (R)-S-Lactoylglutathione <=> Methylglyoxal. (R)-S-Lactoylglutathione <=> Glutathione + Methylglyoxal (R02530, EC 4.4.1.5). Catalysed by lactoylglutathione lyase: Entcl_2178.

## Other genes on the map
  Entcl_0187: D-isomer specific 2-hydroxyacid dehydrogenase NAD-binding protein [K00090; EC 1.1.1.79, 1.1.1.81, 1.1.1.215]
  [EC:4.2.1.2]

## Compounds on the reference map, across all species
Pyruvate; Acetyl-CoA; Acetate; Oxaloacetate; Succinate; Formate; Thiamin diphosphate; Phosphoenolpyruvate; Malonyl-CoA; Acetaldehyde; Fumarate; (S)-Malate; (S)-Lactate; Acetyl phosphate; (R)-Lactate; Acetoacetyl-CoA; (S)-Lactaldehyde; Ethanol; Methylglyoxal; (R)-Lactaldehyde; (R)-2-Hydroxybutane-1,2,4-tricarboxylate; (R)-2-Ethylmalate; alpha-Isopropylmalate; Acetylenedicarboxylate; (R)-S-Lactoylglutathione; 2-Hydroxyethylenedicarboxylate; 2-(alpha-Hydroxyethyl)thiamine diphosphate; Acetyl adenylate; 2-Propylmalate; Enzyme N6-(lipoyl)lysine; Enzyme N6-(dihydrolipoyl)lysine; [Dihydrolipoyllysine-residue acetyltransferase] S-acetyldihydrolipoyllysine

This pathway is Pyruvate metabolism - Enterobacter lignolyticus SCF1.
KEGG pathway esc00620
Class: Metabolism > Carbohydrate metabolism

## Modules complete in this genome
  Phosphate acetyltransferase-acetate kinase pathway, acetyl-CoA => acetate (M00579)
  CAM (Crassulacean acid metabolism), dark (M00168)
  Pyruvate oxidation, pyruvate => acetyl-CoA (M00307)

## Related pathways
  Glycolysis / Gluconeogenesis; Citrate cycle (TCA cycle); Fatty acid biosynthesis; Alanine, aspartate and glutamate metabolism; Glycine, serine and threonine metabolism; Valine, leucine and isoleucine biosynthesis; Lysine biosynthesis; Glyoxylate and dicarboxylate metabolism; Propanoate metabolism; Butanoate metabolism; Nicotinate and nicotinamide metabolism
